Protein modification > phosphorylation > protein kinase (TTK)
Carpinus fangiana, MapMan bin assignment (PLAZA 5.0)

Identifier: 18.4.16
Parent bin: Protein modification > phosphorylation

Genes assigned to this bin (1):
- Cfa015975
